# Tetragenococcus halophilus MJ4

Carbohydrate-active enzymes of this genome, by CAZy family (locus or protein name [GenBank protein]).
Taxonomy ID: 51669
Lineage: cellular organisms; Bacteria; Bacillati; Bacillota; Bacilli; Lactobacillales; Enterococcaceae; Tetragenococcus
Glycoside Hydrolases (GH) in 29 proteins; GlycosylTransferases (GT) in 18 proteins; Carbohydrate Esterases (CE) in 2 proteins; Carbohydrate-Binding Modules (CBM) in 5 proteins

GH1 (7): AC806_11235 [AOF49885.1]; AC806_03995 [AOF48618.1]; AC806_03710 [AOF48568.1]; AC806_08665 [AOF49446.1]; AC806_06675 [AOF50011.1]; AC806_09220 [AOF50034.1]; AC806_04415 [AOF49995.1]
GH3 (2): AC806_01710 [AOF48233.1]; AC806_02415 [AOF48349.1]
GH4 (2): AC806_04455 [AOF49996.1]; AC806_02740 [AOF49970.1]
GH13 (6): AC806_05920 [AOF48958.1]; AC806_04245 [AOF48658.1]; AC806_03400 [AOF48519.1]; AC806_03625 [AOF48556.1]; AC806_04350 [AOF48675.1]; AC806_04345 [AOF48674.1]
GH23 (1): AC806_07855 [AOF49307.1]
GH25 (1): AC806_02105 [AOF48294.1]
GH29 (1): AC806_03990 [AOF48617.1]
GH32 (2): AC806_04260 [AOF48659.1]; AC806_01385 [AOF48177.1]
GH65 (2): AC806_00765 [AOF48065.1]; AC806_00210 [AOF47968.1]
GH73 (1): AC806_05860 [AOF48947.1]
GH73+CBM50 (1): AC806_04955 [AOF48782.1]
GH170 (2): AC806_10825 [AOF50048.1]; AC806_04890 [AOF48770.1]
GT2 (5): AC806_06195 [AOF49005.1]; AC806_09170 [AOF49534.1]; AC806_06330 [AOF49028.1]; AC806_06285 [AOF49019.1]; AC806_01885 [AOF48258.1]
GT4 (6): AC806_07505 [AOF49241.1]; AC806_07500 [AOF49240.1]; AC806_01875 [AOF48256.1]; AC806_01860 [AOF48253.1]; AC806_06315 [AOF49025.1]; AC806_06270 [AOF49017.1]
GT8 (1): AC806_11455 [AOF49917.1]
GT26 (1): AC806_06260 [AOF50010.1]
GT28 (1): AC806_08415 [AOF49399.1]
GT51 (2): AC806_00555 [AOF48028.1]; AC806_06715 [AOF49098.1]
GT119 (2): AC806_05760 [AOF48928.1]; AC806_00855 [AOF48080.1]
CE4 (1): AC806_09160 [AOF49532.1]
CE9 (1): AC806_05885 [AOF48952.1]
CBM34+GH13 (1): AC806_01430 [AOF48186.1]
CBM50 (3): AC806_00510 [AOF49941.1]; AC806_07710 [AOF49280.1]; AC806_07775 [AOF49292.1]